A KEGG organism pathway
Organism: Dissulfurispira thermophila (Prokaryotes > Bacteria > Nitrospirota > Dissulfurispira)
Projected from a reference pathway through KEGG orthologs, so not all of it need apply to this organism.

Reaction sequence 1 (genes listed for only part of it)
1. Glycine => L-Serine. 5,10-Methylenetetrahydrofolate + Glycine + H2O <=> Tetrahydrofolate + L-Serine (R00945, EC 2.1.2.1). Catalysed by glycine hydroxymethyltransferase: glyA (JZK55_05630).
2. L-Serine => Hydroxypyruvate. Reaction R00588. No gene is listed for this step.
3. Hydroxypyruvate => D-Glycerate. Reaction R01388. No gene is listed for this step.
4. D-Glycerate => 2-Phospho-D-glycerate. D-Glycerate + ATP <=> 2-Phospho-D-glycerate + ADP (R08572, EC 2.7.1.165). Catalysed by glycerate 2-kinase: JZK55_03520.
5. 2-Phospho-D-glycerate <=> Phosphoenolpyruvate. 2-Phospho-D-glycerate <=> Phosphoenolpyruvate + H2O (R00658, EC 4.2.1.11). Catalysed by enolase 1/2/3: eno (JZK55_15390).
6. Phosphoenolpyruvate => Oxaloacetate. Orthophosphate + Oxaloacetate <=> H2O + Phosphoenolpyruvate + CO2 (R00345, EC 4.1.1.31). Catalysed by phosphoenolpyruvate carboxylase: JZK55_02240.
7. Oxaloacetate => (S)-Malate. (S)-Malate + NAD+ <=> Oxaloacetate + NADH + H+ (R00342, EC 1.1.1.37). Catalysed by malate dehydrogenase: mdh1 (JZK55_10720).
8. (S)-Malate => L-Malyl-CoA. Reaction R01256. No gene is listed for this step.
9. L-Malyl-CoA => Glyoxylate. Reaction R00473. No gene is listed for this step.
10. Glyoxylate => Glycine. Reaction R00588. No gene is listed for this step.

Reaction sequence 2 (genes listed for only part of it)
1. D-Ribulose 5-phosphate + Formaldehyde => D-arabino-Hex-3-ulose 6-phosphate. Reaction R05338. No gene is listed for this step.
2. D-arabino-Hex-3-ulose 6-phosphate => D-Fructose 6-phosphate. Reaction R05339. No gene is listed for this step.
3. D-Fructose 6-phosphate => D-Fructose 1,6-bisphosphate. ATP + D-Fructose 6-phosphate <=> ADP + D-Fructose 1,6-bisphosphate (R00756, EC 2.7.1.11). Catalysed by 6-phosphofructokinase 1: pfk-1_1 (JZK55_11110); ATP-dependent phosphofructokinase / diphosphate-dependent phosphofructokinase: pfp (JZK55_01570), pfk-1_2 (JZK55_21370).
4. D-Fructose 1,6-bisphosphate <=> D-Glyceraldehyde 3-phosphate. D-Fructose 1,6-bisphosphate <=> Glycerone phosphate + D-Glyceraldehyde 3-phosphate (R01068, EC 4.1.2.13). Catalysed by fructose-bisphosphate aldolase, class II: JZK55_01580.

Further reactions
- Coenzyme M 7-mercaptoheptanoylthreonine-phosphate heterodisulfide => Coenzyme B + Coenzyme M. Coenzyme B + Coenzyme M + 2 Oxidized ferredoxin <=> Coenzyme M 7-mercaptoheptanoylthreonine-phosphate heterodisulfide + 2 Reduced ferredoxin + 2 H+ (R11931, EC 1.8.7.3). Catalysed by heterodisulfide reductase subunit A2: hdrA (JZK55_01240).
- Coenzyme M 7-mercaptoheptanoylthreonine-phosphate heterodisulfide => Coenzyme B + Coenzyme M. Coenzyme B + Coenzyme M + 2 Coenzyme F420 + 2 Reduced ferredoxin + 2 H+ <=> Coenzyme M 7-mercaptoheptanoylthreonine-phosphate heterodisulfide + 2 Reduced coenzyme F420 + 2 Oxidized ferredoxin (R11928, EC 1.8.98.4). Catalysed by heterodisulfide reductase subunit A2: hdrA.
- Coenzyme M 7-mercaptoheptanoylthreonine-phosphate heterodisulfide => Coenzyme B + Coenzyme M. Coenzyme B + Coenzyme M + 2 Reduced ferredoxin + 2 H+ <=> Coenzyme M 7-mercaptoheptanoylthreonine-phosphate heterodisulfide + 2 Oxidized ferredoxin + 2 Hydrogen (R11943, EC 1.8.98.5). Catalysed by heterodisulfide reductase subunit A2: hdrA; F420-non-reducing hydrogenase large subunit: JZK55_01260; F420-non-reducing hydrogenase iron-sulfur subunit: JZK55_01230; F420-non-reducing hydrogenase small subunit: JZK55_01270.
- Coenzyme M 7-mercaptoheptanoylthreonine-phosphate heterodisulfide => Coenzyme B + Coenzyme M. Coenzyme B + Coenzyme M + 2 Reduced ferredoxin + 2 CO2 + 2 H+ <=> Coenzyme M 7-mercaptoheptanoylthreonine-phosphate heterodisulfide + 2 Oxidized ferredoxin + 2 Formate (R11944, EC 1.8.98.6). Catalysed by heterodisulfide reductase subunit A2: hdrA; F420-non-reducing hydrogenase iron-sulfur subunit: JZK55_01230.
- Acetate <=> Acetyl-CoA. ATP + Acetate + CoA <=> AMP + Diphosphate + Acetyl-CoA (R00235, EC 6.2.1.1). Catalysed by acetyl-CoA synthetase: acsA (JZK55_01020).
- Acetyl-CoA => 5-Methyl-5,6,7,8-tetrahydromethanopterin. Acetyl-CoA + 5,6,7,8-Tetrahydromethanopterin <=> CoA + 5-Methyl-5,6,7,8-tetrahydromethanopterin + CO (R09096). Catalysed by acetyl-CoA decarbonylase/synthase, CODH/ACS complex subunit delta: JZK55_05460; acetyl-CoA decarbonylase/synthase, CODH/ACS complex subunit gamma: JZK55_05470.
- (2R)-3-Sulfolactate => 3-Sulfopyruvate. (2R)-3-Sulfolactate + NAD+ <=> 3-Sulfopyruvate + NADH + H+ (R07136, EC 1.1.1.37). Catalysed by malate dehydrogenase: mdh1.
- 3-Phospho-D-glycerate => 3-Phosphonooxypyruvate. 3-Phospho-D-glycerate + NAD+ <=> 3-Phosphonooxypyruvate + NADH + H+ (R01513, EC 1.1.1.95). Catalysed by D-3-phosphoglycerate dehydrogenase / 2-oxoglutarate reductase: serA (JZK55_00170), JZK55_12370, JZK55_23610.
- CO2 <=> CO. CO + H2O + 2 Oxidized ferredoxin <=> CO2 + 2 Reduced ferredoxin + 2 H+ (R07157, EC 1.2.7.4). Catalysed by anaerobic carbon-monoxide dehydrogenase catalytic subunit: cooS (JZK55_05490).
- CO => Acetyl-CoA. Acetyl-CoA + Tetrahydrosarcinapterin <=> CoA + 5-Methyl-H4SPT + CO (R10219). Catalysed by acetyl-CoA decarbonylase/synthase, CODH/ACS complex subunit delta: JZK55_05460; acetyl-CoA decarbonylase/synthase, CODH/ACS complex subunit gamma: JZK55_05470.
- L-Serine => 5,10-Methylenetetrahydromethanopterin. L-Serine + 5,6,7,8-Tetrahydromethanopterin <=> 5,10-Methylenetetrahydromethanopterin + Glycine + H2O (R09099, EC 2.1.2.1). Catalysed by glycine hydroxymethyltransferase: glyA.
- 2-Phospho-D-glycerate <=> 3-Phospho-D-glycerate (R01518, EC 5.4.2.12). Catalysed by 2,3-bisphosphoglycerate-independent phosphoglycerate mutase: JZK55_04030, JZK55_23080.
- CO2 => Formate. Formate + NADP+ <=> CO2 + NADPH + H+ (R00134, EC 1.17.1.10). Catalysed by formate dehydrogenase (NADP+) alpha subunit: nuoG-1_1 (JZK55_05530), JZK55_11790, fdhA (JZK55_19460).
- Acetyl-CoA => Pyruvate. 2 Reduced ferredoxin + Acetyl-CoA + CO2 + 2 H+ <=> 2 Oxidized ferredoxin + Pyruvate + CoA (R01196, EC 1.2.7.1). Catalysed by pyruvate ferredoxin oxidoreductase alpha subunit: JZK55_14090; pyruvate ferredoxin oxidoreductase beta subunit: JZK55_14080; pyruvate ferredoxin oxidoreductase delta subunit: JZK55_14100; pyruvate ferredoxin oxidoreductase gamma subunit: JZK55_14110.
- Pyruvate => Phosphoenolpyruvate. ATP + Pyruvate + H2O <=> AMP + Phosphoenolpyruvate + Orthophosphate (R00199, EC 2.7.9.2). Catalysed by pyruvate, water dikinase: JZK55_06340.

Compounds on the reference map, across all species
CO2; Pyruvate; Acetyl-CoA; Acetate; Oxaloacetate; Glycine; Glyoxylate; Formate; L-Serine; Formaldehyde; Phosphoenolpyruvate; L-Tyrosine; D-Fructose 6-phosphate; Tetrahydrofolate; Glycerone phosphate; D-Glyceraldehyde 3-phosphate; Methanol; 5,10-Methylenetetrahydrofolate; (S)-Malate; Hydroxypyruvate; Glycerone; 3-Phospho-D-glycerate; D-Ribulose 5-phosphate; Methylamine; Acetyl phosphate; D-Xylulose 5-phosphate; CO; D-Glycerate; 2-Oxoadipate; D-Fructose 1,6-bisphosphate; Tyramine; Dimethylamine; Trimethylamine; Sulfoacetaldehyde; 2-Phospho-D-glycerate; Methanofuran; Coenzyme F420; Formylmethanofuran; O-Phospho-L-serine; S-Formylglutathione; N-Methyl-L-glutamate; Reduced coenzyme F420; Trimethylamine N-oxide; 5,6,7,8-Tetrahydromethanopterin; 5-Formyl-5,6,7,8-tetrahydromethanopterin; Methane; 3-Phosphonooxypyruvate; Coenzyme M; 2-(Methylthio)ethanesulfonate; 5,10-Methenyltetrahydromethanopterin; L-Malyl-CoA; 5,10-Methylenetetrahydromethanopterin; 5-Methyl-5,6,7,8-tetrahydromethanopterin; Coenzyme B; 5-Amino-6-(1-D-ribitylamino)uracil; Coenzyme M 7-mercaptoheptanoylthreonine-phosphate heterodisulfide; 3-Sulfopyruvate; D-arabino-Hex-3-ulose 6-phosphate; (2R)-O-Phospho-3-sulfolactate; (2R)-3-Sulfolactate; S-(Hydroxymethyl)glutathione; (R)-(Homo)2-citrate; 2-Oxopimelate; 2-Oxosuberate; 7-Oxoheptanoic acid; 7-Mercaptoheptanoic acid; 7-Mercaptoheptanoylthreonine; (-)-threo-Iso(homo)2-citrate; (R)-(Homo)3-citrate; (-)-threo-Iso(homo)3-citrate; 5-Methyl-H4SPT; Tetrahydrosarcinapterin; Coenzyme F420-3; Coenzyme F420-1; Coenzyme F420-0; 7,8-Didemethyl-8-hydroxy-5-deazariboflavin; (2S)-Lactyl-2-diphospho-5'-guanosine; (2S)-2-Phospholactate; cis-(Homo)2-aconitate; cis-(Homo)3-aconitate; gamma-Glutamyltyramine; (5-Formylfuran-3-yl)methyl phosphate; [5-(Aminomethyl)furan-3-yl]methyl phosphate; [5-(Aminomethyl)furan-3-yl]methyl diphosphate; (4-{4-[2-(gamma-L-Glutamylamino)ethyl]phenoxymethyl}furan-2-yl)methanamine; 5-Amino-5-(4-hydroxybenzyl)-6-(D-ribitylimino)-5,6-dihydrouracil; Dehydro coenzyme F420-0; Enolpyruvoyl-2-diphospho-5'-guanosine

The pathway described above: Methane metabolism - Dissulfurispira thermophila
KEGG pathway dtp00680
Class: Metabolism > Energy metabolism

Methane is metabolized principally by methanotrophs and methanogens in the global carbon cycle. Methanotrophs consume methane as the only source of carbon, while methanogens produce methane as a metabolic byproduct. Methylotrophs, which are microorganisms that can obtain energy for growth by oxidizing one-carbon compounds, such as methanol and methane, are situated between methanotrophs and methanogens. Methanogens can obtain energy for growth by converting a limited number of substrates to methane under anaerobic conditions. Three types of methanogenic pathways are known: CO2 to methane, methanol to methane, and acetate to methane. Methanogens use 2-mercaptoethanesulfonate (CoM; coenzyme M) as the terminal methyl carrier in methanogenesis and have four enzymes for CoM biosynthesis. Coenzyme B-Coenzyme M heterodisulfide reductase (Hdr), requiring for the final reaction steps of methanogenic pathway, is divided into two types: cytoplasmic HdrABC in most methanogens and membrane-bound HdrED in Methanosarcina species. In methanotrophs and methyltrophs methane is oxidized to form formaldehyde, which is at the diverging point for further oxidation to CO2 for energy source and assimilation for biosynthesis. There are three pathways that convert formaldehyde to C2 or C3 compounds: serine pathway, ribulose monophosphate pathway, and xylulose monophosphate pathway. The first two pathways are found in prokaryotes and the third is found in yeast. As a special case of methylotrophs, various amines can be used as carbon sources in trimethylamine metabolism.

Related pathways
- Glycolysis / Gluconeogenesis; Pentose phosphate pathway; Glycine, serine and threonine metabolism; Lysine biosynthesis; Glyoxylate and dicarboxylate metabolism; Other carbon fixation pathways; Riboflavin metabolism; Folate biosynthesis; Nitrogen metabolism; Sulfur metabolism
